Regulon: ONIVA03G06360 targets (part 6 of 8)
Species: Oryza nivara
Database: PlantRegMap
Method: promoter scan with the factor's binding motif, no further support

Genes with the motif in their promoter, continued:
ONIVA07G01680, ONIVA07G01700, ONIVA07G01710, ONIVA07G01730, ONIVA07G01740, ONIVA07G01750, ONIVA07G01760, ONIVA07G01810, ONIVA07G01870, ONIVA07G01880, ONIVA07G01900, ONIVA07G01950, ONIVA07G01980, ONIVA07G02040, ONIVA07G02070, ONIVA07G02080, ONIVA07G02090, ONIVA07G02110, ONIVA07G02130, ONIVA07G02140, ONIVA07G02190, ONIVA07G02200, ONIVA07G02210, ONIVA07G02220, ONIVA07G02230,
ONIVA07G02240, ONIVA07G02260, ONIVA07G02290, ONIVA07G02300, ONIVA07G02320, ONIVA07G02340, ONIVA07G02360, ONIVA07G02380, ONIVA07G02390, ONIVA07G02420, ONIVA07G02430, ONIVA07G02440, ONIVA07G02470, ONIVA07G02480, ONIVA07G02490, ONIVA07G02510, ONIVA07G02520, ONIVA07G02560, ONIVA07G02570, ONIVA07G02580, ONIVA07G02630, ONIVA07G02640, ONIVA07G02660, ONIVA07G02670, ONIVA07G02710,
ONIVA07G02720, ONIVA07G02730, ONIVA07G02740, ONIVA07G02780, ONIVA07G02810, ONIVA07G02820, ONIVA07G02830, ONIVA07G02890, ONIVA07G02920, ONIVA07G02950, ONIVA07G02990, ONIVA07G03000, ONIVA07G03090, ONIVA07G03100, ONIVA07G03120, ONIVA07G03160, ONIVA07G03180, ONIVA07G03200, ONIVA07G03250, ONIVA07G03260, ONIVA07G03280, ONIVA07G03290, ONIVA07G03310, ONIVA07G03320, ONIVA07G03340,
ONIVA07G03350, ONIVA07G03360, ONIVA07G03370, ONIVA07G03380, ONIVA07G03390, ONIVA07G03410, ONIVA07G03430, ONIVA07G03460, ONIVA07G03500, ONIVA07G03520, ONIVA07G03560, ONIVA07G03600, ONIVA07G03650, ONIVA07G03670, ONIVA07G03680, ONIVA07G03730, ONIVA07G03740, ONIVA07G03750, ONIVA07G03760, ONIVA07G03770, ONIVA07G03780, ONIVA07G03800, ONIVA07G03820, ONIVA07G03900, ONIVA07G03910,
ONIVA07G03930, ONIVA07G03940, ONIVA07G03950, ONIVA07G03960, ONIVA07G03970, ONIVA07G03990, ONIVA07G04000, ONIVA07G04010, ONIVA07G04020, ONIVA07G04060, ONIVA07G04070, ONIVA07G04100, ONIVA07G04110, ONIVA07G04150, ONIVA07G04200, ONIVA07G04220, ONIVA07G04230, ONIVA07G04320, ONIVA07G04330, ONIVA07G04360, ONIVA07G04380, ONIVA07G04500, ONIVA07G04530, ONIVA07G04650, ONIVA07G04680,
ONIVA07G04740, ONIVA07G04760, ONIVA07G04770, ONIVA07G04810, ONIVA07G04830, ONIVA07G04870, ONIVA07G04890, ONIVA07G04910, ONIVA07G04920, ONIVA07G04930, ONIVA07G04940, ONIVA07G04950, ONIVA07G04960, ONIVA07G05030, ONIVA07G05050, ONIVA07G05070, ONIVA07G05080, ONIVA07G05090, ONIVA07G05100, ONIVA07G05110, ONIVA07G05130, ONIVA07G05140, ONIVA07G05150, ONIVA07G05200, ONIVA07G05210,
ONIVA07G05230, ONIVA07G05240, ONIVA07G05270, ONIVA07G05310, ONIVA07G05320, ONIVA07G05350, ONIVA07G05380, ONIVA07G05390, ONIVA07G05410, ONIVA07G05430, ONIVA07G05470, ONIVA07G05520, ONIVA07G05530, ONIVA07G05540, ONIVA07G05560, ONIVA07G05570, ONIVA07G05630, ONIVA07G05650, ONIVA07G05660, ONIVA07G05710, ONIVA07G05720, ONIVA07G05730, ONIVA07G05750, ONIVA07G05760, ONIVA07G05780,
ONIVA07G05810, ONIVA07G05850, ONIVA07G05920, ONIVA07G05930, ONIVA07G05960, ONIVA07G06000, ONIVA07G06010, ONIVA07G06030, ONIVA07G06050, ONIVA07G06080, ONIVA07G06120, ONIVA07G06140, ONIVA07G06150, ONIVA07G06230, ONIVA07G06240, ONIVA07G06260, ONIVA07G06280, ONIVA07G06290, ONIVA07G06310, ONIVA07G06320, ONIVA07G06340, ONIVA07G06360, ONIVA07G06390, ONIVA07G06400, ONIVA07G06410,
ONIVA07G06430, ONIVA07G06460, ONIVA07G06480, ONIVA07G06490, ONIVA07G06500, ONIVA07G06510, ONIVA07G06540, ONIVA07G06560, ONIVA07G06570, ONIVA07G06620, ONIVA07G06630, ONIVA07G06660, ONIVA07G06670, ONIVA07G06690, ONIVA07G06770, ONIVA07G06780, ONIVA07G06790, ONIVA07G06800, ONIVA07G06860, ONIVA07G06910, ONIVA07G06940, ONIVA07G06950, ONIVA07G06970, ONIVA07G06980, ONIVA07G06990,
ONIVA07G07030, ONIVA07G07070, ONIVA07G07110, ONIVA07G07120, ONIVA07G07130, ONIVA07G07150, ONIVA07G07180, ONIVA07G07190, ONIVA07G07200, ONIVA07G07220, ONIVA07G07270, ONIVA07G07280, ONIVA07G07290, ONIVA07G07300, ONIVA07G07320, ONIVA07G07340, ONIVA07G07350, ONIVA07G07380, ONIVA07G07390, ONIVA07G07400, ONIVA07G07420, ONIVA07G07480, ONIVA07G07490, ONIVA07G07500, ONIVA07G07530,
ONIVA07G07570, ONIVA07G07590, ONIVA07G07650, ONIVA07G07660, ONIVA07G07690, ONIVA07G07700, ONIVA07G07710, ONIVA07G07730, ONIVA07G07750, ONIVA07G07770, ONIVA07G07850, ONIVA07G07860, ONIVA07G07890, ONIVA07G07970, ONIVA07G07990, ONIVA07G08000, ONIVA07G08030, ONIVA07G08060, ONIVA07G08140, ONIVA07G08160, ONIVA07G08170, ONIVA07G08200, ONIVA07G08220, ONIVA07G08230, ONIVA07G08290,
ONIVA07G08330, ONIVA07G08370, ONIVA07G08390, ONIVA07G08400, ONIVA07G08410, ONIVA07G08420, ONIVA07G08430, ONIVA07G08490, ONIVA07G08510, ONIVA07G08520, ONIVA07G08540, ONIVA07G08560, ONIVA07G08610, ONIVA07G08620, ONIVA07G08640, ONIVA07G08660, ONIVA07G08690, ONIVA07G08740, ONIVA07G08750, ONIVA07G08780, ONIVA07G08950, ONIVA07G09030, ONIVA07G09050, ONIVA07G09070, ONIVA07G09100,
ONIVA07G09110, ONIVA07G09160, ONIVA07G09190, ONIVA07G09220, ONIVA07G09260, ONIVA07G09270, ONIVA07G09290, ONIVA07G09320, ONIVA07G09350, ONIVA07G09360, ONIVA07G09370, ONIVA07G09380, ONIVA07G09390, ONIVA07G09400, ONIVA07G09420, ONIVA07G09430, ONIVA07G09500, ONIVA07G09510, ONIVA07G09530, ONIVA07G09540, ONIVA07G09550, ONIVA07G09580, ONIVA07G09600, ONIVA07G09610, ONIVA07G09620,
ONIVA07G09680, ONIVA07G09820, ONIVA07G09860, ONIVA07G09880, ONIVA07G09930, ONIVA07G09940, ONIVA07G09950, ONIVA07G09970, ONIVA07G09980, ONIVA07G10000, ONIVA07G10020, ONIVA07G10050, ONIVA07G10070, ONIVA07G10080, ONIVA07G10090, ONIVA07G10150, ONIVA07G10170, ONIVA07G10180, ONIVA07G10190, ONIVA07G10200, ONIVA07G10230, ONIVA07G10240, ONIVA07G10250, ONIVA07G10260, ONIVA07G10270,
ONIVA07G10320, ONIVA07G10360, ONIVA07G10400, ONIVA07G10560, ONIVA07G10590, ONIVA07G10600, ONIVA07G10660, ONIVA07G10690, ONIVA07G10740, ONIVA07G10750, ONIVA07G10760, ONIVA07G10770, ONIVA07G10780, ONIVA07G10800, ONIVA07G10810, ONIVA07G10860, ONIVA07G10920, ONIVA07G10990, ONIVA07G11010, ONIVA07G11020, ONIVA07G11120, ONIVA07G11140, ONIVA07G11150, ONIVA07G11170, ONIVA07G11180,
ONIVA07G11200, ONIVA07G11220, ONIVA07G11290, ONIVA07G11310, ONIVA07G11320, ONIVA07G11340, ONIVA07G11360, ONIVA07G11420, ONIVA07G11430, ONIVA07G11440, ONIVA07G11470, ONIVA07G11490, ONIVA07G11500, ONIVA07G11540, ONIVA07G11570, ONIVA07G11610, ONIVA07G11620, ONIVA07G11700, ONIVA07G11780, ONIVA07G11800, ONIVA07G11810, ONIVA07G11840, ONIVA07G11850, ONIVA07G11870, ONIVA07G11880,
ONIVA07G11890, ONIVA07G11900, ONIVA07G11910, ONIVA07G11920, ONIVA07G11940, ONIVA07G11950, ONIVA07G11960, ONIVA07G11980, ONIVA07G11990, ONIVA07G12000, ONIVA07G12020, ONIVA07G12100, ONIVA07G12110, ONIVA07G12120, ONIVA07G12140, ONIVA07G12170, ONIVA07G12180, ONIVA07G12220, ONIVA07G12230, ONIVA07G12260, ONIVA07G12270, ONIVA07G12290, ONIVA07G12300, ONIVA07G12320, ONIVA07G12360,
ONIVA07G12370, ONIVA07G12450, ONIVA07G12460, ONIVA07G12490, ONIVA07G12610, ONIVA07G12630, ONIVA07G12700, ONIVA07G12710, ONIVA07G12760, ONIVA07G12780, ONIVA07G12820, ONIVA07G12880, ONIVA07G12950, ONIVA07G12960, ONIVA07G12970, ONIVA07G13030, ONIVA07G13040, ONIVA07G13050, ONIVA07G13070, ONIVA07G13110, ONIVA07G13140, ONIVA07G13150, ONIVA07G13210, ONIVA07G13240, ONIVA07G13290,
ONIVA07G13310, ONIVA07G13320, ONIVA07G13330, ONIVA07G13350, ONIVA07G13370, ONIVA07G13570, ONIVA07G13590, ONIVA07G13600, ONIVA07G13620, ONIVA07G13650, ONIVA07G13670, ONIVA07G13730, ONIVA07G13800, ONIVA07G13860, ONIVA07G13870, ONIVA07G13880, ONIVA07G13930, ONIVA07G13960, ONIVA07G14090, ONIVA07G14110, ONIVA07G14160, ONIVA07G14170, ONIVA07G14220, ONIVA07G14240, ONIVA07G14300,
ONIVA07G14310, ONIVA07G14340, ONIVA07G14350, ONIVA07G14360, ONIVA07G14370, ONIVA07G14380, ONIVA07G14400, ONIVA07G14410, ONIVA07G14460, ONIVA07G14470, ONIVA07G14480, ONIVA07G14510, ONIVA07G14520, ONIVA07G14530, ONIVA07G14550, ONIVA07G14570, ONIVA07G14610, ONIVA07G14640, ONIVA07G14690, ONIVA07G14710, ONIVA07G14720, ONIVA07G14730, ONIVA07G14750, ONIVA07G14760, ONIVA07G14810,
ONIVA07G14820, ONIVA07G14880, ONIVA07G14910, ONIVA07G14980, ONIVA07G14990, ONIVA07G15110, ONIVA07G15140, ONIVA07G15150, ONIVA07G15160, ONIVA07G15170, ONIVA07G15180, ONIVA07G15210, ONIVA07G15220, ONIVA07G15230, ONIVA07G15260, ONIVA07G15280, ONIVA07G15290, ONIVA07G15350, ONIVA07G15400, ONIVA07G15410, ONIVA07G15430, ONIVA07G15440, ONIVA07G15450, ONIVA07G15460, ONIVA07G15480,
ONIVA07G15490, ONIVA07G15500, ONIVA07G15510, ONIVA07G15520, ONIVA07G15530, ONIVA07G15570, ONIVA07G15580, ONIVA07G15610, ONIVA07G15620, ONIVA07G15640, ONIVA07G15690, ONIVA07G15810, ONIVA07G15880, ONIVA07G15890, ONIVA07G15900, ONIVA07G15910, ONIVA07G15930, ONIVA07G15940, ONIVA07G15990, ONIVA07G16030, ONIVA07G16060, ONIVA07G16110, ONIVA07G16130, ONIVA07G16170, ONIVA07G16220,
ONIVA07G16230, ONIVA07G16240, ONIVA07G16260, ONIVA07G16280, ONIVA07G16300, ONIVA07G16310, ONIVA07G16320, ONIVA07G16330, ONIVA07G16350, ONIVA07G16390, ONIVA07G16400, ONIVA07G16420, ONIVA07G16470, ONIVA07G16480, ONIVA07G16490, ONIVA07G16510, ONIVA07G16520, ONIVA07G16540, ONIVA07G16550, ONIVA07G16560, ONIVA07G16630, ONIVA07G16640, ONIVA07G16650, ONIVA07G16660, ONIVA07G16670,
ONIVA07G16680, ONIVA07G16700, ONIVA07G16720, ONIVA07G16730, ONIVA07G16750, ONIVA07G16770, ONIVA07G16780, ONIVA07G16850, ONIVA07G16860, ONIVA07G16890, ONIVA07G16900, ONIVA07G16930, ONIVA07G16980, ONIVA07G16990, ONIVA07G17020, ONIVA07G17030, ONIVA07G17110, ONIVA07G17130, ONIVA07G17170, ONIVA07G17210, ONIVA07G17230, ONIVA07G17280, ONIVA07G17320, ONIVA07G17340, ONIVA07G17360,
ONIVA07G17370, ONIVA07G17380, ONIVA07G17400, ONIVA07G17420, ONIVA07G17450, ONIVA07G17490, ONIVA07G17510, ONIVA07G17520, ONIVA07G17540, ONIVA07G17550, ONIVA07G17560, ONIVA07G17580, ONIVA07G17640, ONIVA07G17660, ONIVA07G17670, ONIVA07G17690, ONIVA07G17720, ONIVA07G17770, ONIVA07G17800, ONIVA07G17810, ONIVA07G17830, ONIVA07G17860, ONIVA07G17910, ONIVA07G17920, ONIVA07G17940,
ONIVA07G17970, ONIVA07G17980, ONIVA07G17990, ONIVA07G18010, ONIVA07G18070, ONIVA07G18080, ONIVA07G18090, ONIVA07G18100, ONIVA07G18110, ONIVA07G18120, ONIVA07G18130, ONIVA07G18140, ONIVA07G18180, ONIVA07G18190, ONIVA07G18200, ONIVA07G18270, ONIVA07G18300, ONIVA07G18330, ONIVA07G18350, ONIVA07G18380, ONIVA07G18390, ONIVA07G18400, ONIVA07G18410, ONIVA07G18470, ONIVA07G18500,
ONIVA07G18510, ONIVA07G18520, ONIVA07G18530, ONIVA07G18550, ONIVA07G18630, ONIVA07G18660, ONIVA07G18670, ONIVA07G18700, ONIVA07G18720, ONIVA07G18730, ONIVA07G18750, ONIVA07G18760, ONIVA07G18780, ONIVA07G18790, ONIVA07G18810, ONIVA07G18820, ONIVA07G18830, ONIVA07G18850, ONIVA07G18890, ONIVA07G18920, ONIVA07G18970, ONIVA07G18980, ONIVA07G18990, ONIVA07G19030, ONIVA07G19040,
ONIVA07G19060, ONIVA07G19080, ONIVA07G19090, ONIVA07G19100, ONIVA07G19110, ONIVA07G19120, ONIVA07G19130, ONIVA07G19140, ONIVA07G19170, ONIVA07G19200, ONIVA07G19220, ONIVA07G19230, ONIVA07G19260, ONIVA07G19270, ONIVA07G19300, ONIVA07G19320, ONIVA07G19360, ONIVA07G19380, ONIVA07G19420, ONIVA07G19440, ONIVA07G19460, ONIVA07G19490, ONIVA07G19500, ONIVA07G19530, ONIVA07G19550,
ONIVA07G19580, ONIVA07G19590, ONIVA07G19610, ONIVA07G19620, ONIVA07G19640, ONIVA07G19670, ONIVA07G19840, ONIVA07G19850, ONIVA07G19860, ONIVA07G19920, ONIVA07G19930, ONIVA07G19960, ONIVA07G19970, ONIVA07G19980, ONIVA07G19990, ONIVA07G20010, ONIVA07G20040, ONIVA07G20050, ONIVA07G20060, ONIVA07G20070, ONIVA07G20110, ONIVA07G20160, ONIVA07G20180, ONIVA07G20210, ONIVA07G20220,
ONIVA07G20230, ONIVA07G20240, ONIVA07G20250, ONIVA07G20280, ONIVA07G20290, ONIVA07G20320, ONIVA07G20330, ONIVA07G20350, ONIVA07G20370, ONIVA07G20380, ONIVA07G20390, ONIVA07G20440, ONIVA07G20450, ONIVA07G20470, ONIVA07G20480, ONIVA07G20490, ONIVA07G20580, ONIVA07G20650, ONIVA07G20660, ONIVA07G20670, ONIVA07G20680, ONIVA07G20700, ONIVA07G20720, ONIVA07G20740, ONIVA07G20770,
ONIVA07G20790, ONIVA07G20810, ONIVA07G20830, ONIVA07G20840, ONIVA07G20860, ONIVA07G20870, ONIVA07G20900, ONIVA07G20910, ONIVA07G20920, ONIVA07G20930, ONIVA07G20950, ONIVA07G20960, ONIVA07G21050, ONIVA07G21060, ONIVA07G21070, ONIVA07G21120, ONIVA07G21130, ONIVA07G21140, ONIVA07G21160, ONIVA07G21190, ONIVA07G21210, ONIVA07G21290, ONIVA07G21300, ONIVA07G21320, ONIVA07G21370,
ONIVA07G21400, ONIVA07G21410, ONIVA07G21420, ONIVA07G21430, ONIVA07G21450, ONIVA07G21470, ONIVA07G21560, ONIVA07G21570, ONIVA07G21580, ONIVA07G21590, ONIVA07G21610, ONIVA07G21620, ONIVA07G21630, ONIVA07G21640, ONIVA07G21700, ONIVA07G21710, ONIVA07G21720, ONIVA07G21730, ONIVA07G21740, ONIVA07G21750, ONIVA07G21760, ONIVA07G21850, ONIVA07G21880, ONIVA07G21920, ONIVA07G21960,
ONIVA07G21980, ONIVA07G21990, ONIVA07G22010, ONIVA07G22060, ONIVA07G22070, ONIVA07G22090, ONIVA07G22110, ONIVA07G22130, ONIVA07G22140, ONIVA07G22150, ONIVA07G22160, ONIVA07G22190, ONIVA07G22220, ONIVA07G22240, ONIVA07G22250, ONIVA07G22260, ONIVA07G22300, ONIVA07G22360, ONIVA07G22390, ONIVA07G22400, ONIVA07G22410, ONIVA07G22430, ONIVA07G22450, ONIVA07G22480, ONIVA07G22490,
ONIVA07G22500, ONIVA07G22550, ONIVA07G22560, ONIVA07G22570, ONIVA07G22610, ONIVA07G22620, ONIVA07G22640, ONIVA07G22650, ONIVA07G22700, ONIVA07G22740, ONIVA07G22750, ONIVA07G22770, ONIVA07G22790, ONIVA07G22800, ONIVA07G22820, ONIVA07G22830, ONIVA07G22870, ONIVA07G22880, ONIVA07G22910, ONIVA07G22920, ONIVA07G22930, ONIVA07G22990, ONIVA07G23010, ONIVA07G23050, ONIVA07G23060,
ONIVA07G23070, ONIVA07G23080, ONIVA07G23090, ONIVA07G23110, ONIVA07G23120, ONIVA07G23160, ONIVA07G23180, ONIVA07G23230, ONIVA07G23250, ONIVA07G23260, ONIVA07G23290, ONIVA07G23320, ONIVA07G23340, ONIVA07G23350, ONIVA07G23360, ONIVA07G23370, ONIVA07G23400, ONIVA07G23460, ONIVA07G23470, ONIVA07G23530, ONIVA07G23540, ONIVA07G23550, ONIVA07G23580, ONIVA07G23610, ONIVA07G23620,
ONIVA07G23630, ONIVA07G23690, ONIVA07G23700, ONIVA07G23710, ONIVA07G23740, ONIVA07G23750, ONIVA07G23760, ONIVA07G23810, ONIVA07G23830, ONIVA07G23840, ONIVA07G23860, ONIVA07G23870, ONIVA07G23880, ONIVA07G23920, ONIVA07G23930, ONIVA07G23940, ONIVA07G23950, ONIVA07G23960, ONIVA07G23970, ONIVA07G23980, ONIVA07G24000, ONIVA07G24010, ONIVA07G24040, ONIVA07G24070, ONIVA07G24080,
ONIVA07G24100, ONIVA07G24110, ONIVA07G24120, ONIVA07G24160, ONIVA07G24170, ONIVA07G24190, ONIVA07G24200, ONIVA07G24210, ONIVA07G24250, ONIVA07G24330, ONIVA07G24350, ONIVA07G24410, ONIVA07G24430, ONIVA07G24460, ONIVA07G24490, ONIVA07G24540, ONIVA07G24550, ONIVA07G24590, ONIVA07G24610, ONIVA07G24640, ONIVA07G24660, ONIVA07G24670, ONIVA07G24680, ONIVA07G24690, ONIVA07G24700,
ONIVA07G24720, ONIVA07G24730, ONIVA07G24740, ONIVA07G24750, ONIVA07G24760, ONIVA07G24780, ONIVA07G24820, ONIVA07G24850, ONIVA07G24860, ONIVA07G24870, ONIVA07G24880, ONIVA07G24890, ONIVA07G24930, ONIVA07G24940, ONIVA07G24950, ONIVA07G24960, ONIVA07G24970, ONIVA07G24980, ONIVA07G25000, ONIVA07G25010, ONIVA07G25020, ONIVA07G25060, ONIVA07G25070, ONIVA07G25090, ONIVA07G25110,
ONIVA07G25150, ONIVA07G25210, ONIVA07G25250, ONIVA07G25270, ONIVA07G25360, ONIVA07G25380, ONIVA07G25400, ONIVA07G25430, ONIVA07G25440, ONIVA07G25460, ONIVA07G25470, ONIVA07G25480, ONIVA07G25510, ONIVA07G25520, ONIVA07G25570, ONIVA07G25580, ONIVA07G25620, ONIVA07G25670, ONIVA07G25690, ONIVA07G25740, ONIVA07G25770, ONIVA07G25780, ONIVA07G25820, ONIVA07G25840, ONIVA07G25910,
ONIVA07G25940, ONIVA07G25960, ONIVA07G25990, ONIVA07G26000, ONIVA07G26030, ONIVA07G26070, ONIVA07G26090, ONIVA07G26110, ONIVA07G26120, ONIVA07G26130, ONIVA07G26150, ONIVA07G26170, ONIVA07G26180, ONIVA07G26200, ONIVA07G26290, ONIVA07G26330, ONIVA07G26340, ONIVA07G26400, ONIVA07G26440, ONIVA07G26460, ONIVA07G26560, ONIVA07G26570, ONIVA07G26620, ONIVA07G26640, ONIVA07G26650,
ONIVA07G26660, ONIVA07G26680, ONIVA07G26690, ONIVA07G26710, ONIVA07G26750, ONIVA07G26770, ONIVA07G26800, ONIVA07G26810, ONIVA07G26830, ONIVA07G26840, ONIVA07G26870, ONIVA07G26910, ONIVA07G26940, ONIVA07G26970, ONIVA07G26990, ONIVA07G27000, ONIVA07G27010, ONIVA07G27020, ONIVA07G27030, ONIVA07G27040, ONIVA07G27050, ONIVA07G27200, ONIVA07G27220, ONIVA07G27310, ONIVA08G00020,
ONIVA08G00050, ONIVA08G00090, ONIVA08G00100, ONIVA08G00110, ONIVA08G00160, ONIVA08G00180, ONIVA08G00200, ONIVA08G00230, ONIVA08G00270, ONIVA08G00290, ONIVA08G00360, ONIVA08G00430, ONIVA08G00490, ONIVA08G00500, ONIVA08G00510, ONIVA08G00520, ONIVA08G00530, ONIVA08G00540, ONIVA08G00550, ONIVA08G00620, ONIVA08G00650, ONIVA08G00710, ONIVA08G00730, ONIVA08G00740, ONIVA08G00750,
ONIVA08G00760, ONIVA08G00770, ONIVA08G00840, ONIVA08G00860, ONIVA08G00890, ONIVA08G00930, ONIVA08G00940, ONIVA08G00950, ONIVA08G00980, ONIVA08G01020, ONIVA08G01030, ONIVA08G01040, ONIVA08G01050, ONIVA08G01060, ONIVA08G01160, ONIVA08G01170, ONIVA08G01200, ONIVA08G01210, ONIVA08G01280, ONIVA08G01290, ONIVA08G01310, ONIVA08G01320, ONIVA08G01330, ONIVA08G01340, ONIVA08G01350,
ONIVA08G01380, ONIVA08G01390, ONIVA08G01420, ONIVA08G01480, ONIVA08G01490, ONIVA08G01510, ONIVA08G01520, ONIVA08G01550, ONIVA08G01570, ONIVA08G01600, ONIVA08G01610, ONIVA08G01630, ONIVA08G01650, ONIVA08G01660, ONIVA08G01670, ONIVA08G01690, ONIVA08G01710, ONIVA08G01720, ONIVA08G01730, ONIVA08G01740, ONIVA08G01750, ONIVA08G01770, ONIVA08G01790, ONIVA08G01820, ONIVA08G01840,
ONIVA08G01870, ONIVA08G01900, ONIVA08G01910, ONIVA08G01930, ONIVA08G01940, ONIVA08G01950, ONIVA08G01990, ONIVA08G02000, ONIVA08G02010, ONIVA08G02040, ONIVA08G02050, ONIVA08G02080, ONIVA08G02090, ONIVA08G02110, ONIVA08G02120, ONIVA08G02150, ONIVA08G02200, ONIVA08G02230, ONIVA08G02240, ONIVA08G02310, ONIVA08G02350, ONIVA08G02360, ONIVA08G02380, ONIVA08G02420, ONIVA08G02430,
ONIVA08G02440, ONIVA08G02450, ONIVA08G02460, ONIVA08G02470, ONIVA08G02480, ONIVA08G02510, ONIVA08G02520, ONIVA08G02540, ONIVA08G02550, ONIVA08G02600, ONIVA08G02610, ONIVA08G02640, ONIVA08G02680, ONIVA08G02690, ONIVA08G02710, ONIVA08G02730, ONIVA08G02740, ONIVA08G02750, ONIVA08G02770, ONIVA08G02780, ONIVA08G02790, ONIVA08G02800, ONIVA08G02870, ONIVA08G02890, ONIVA08G02900,
ONIVA08G02920, ONIVA08G02930, ONIVA08G02950, ONIVA08G02960, ONIVA08G02970, ONIVA08G03020, ONIVA08G03070, ONIVA08G03120, ONIVA08G03140, ONIVA08G03150, ONIVA08G03160, ONIVA08G03180, ONIVA08G03210, ONIVA08G03230, ONIVA08G03240, ONIVA08G03250, ONIVA08G03260, ONIVA08G03270, ONIVA08G03280, ONIVA08G03310, ONIVA08G03330, ONIVA08G03340, ONIVA08G03350, ONIVA08G03370, ONIVA08G03380,
ONIVA08G03390, ONIVA08G03400, ONIVA08G03410, ONIVA08G03430, ONIVA08G03470, ONIVA08G03500, ONIVA08G03510, ONIVA08G03520, ONIVA08G03530, ONIVA08G03550, ONIVA08G03560, ONIVA08G03570, ONIVA08G03580, ONIVA08G03590, ONIVA08G03600, ONIVA08G03610, ONIVA08G03640, ONIVA08G03650, ONIVA08G03700, ONIVA08G03720, ONIVA08G03730, ONIVA08G03750, ONIVA08G03770, ONIVA08G03780, ONIVA08G03790,
ONIVA08G03800, ONIVA08G03810, ONIVA08G03840, ONIVA08G03870, ONIVA08G03920, ONIVA08G03940, ONIVA08G03980, ONIVA08G04000, ONIVA08G04010, ONIVA08G04020, ONIVA08G04040, ONIVA08G04050, ONIVA08G04100, ONIVA08G04110, ONIVA08G04120, ONIVA08G04150, ONIVA08G04160, ONIVA08G04180, ONIVA08G04190, ONIVA08G04200, ONIVA08G04210, ONIVA08G04220, ONIVA08G04250, ONIVA08G04260, ONIVA08G04340,
ONIVA08G04390, ONIVA08G04440, ONIVA08G04450, ONIVA08G04470, ONIVA08G04480, ONIVA08G04500, ONIVA08G04520, ONIVA08G04560, ONIVA08G04580, ONIVA08G04590, ONIVA08G04610, ONIVA08G04640, ONIVA08G04650, ONIVA08G04660, ONIVA08G04670, ONIVA08G04680, ONIVA08G04760, ONIVA08G04810, ONIVA08G04900, ONIVA08G04940, ONIVA08G04950, ONIVA08G04990, ONIVA08G05030, ONIVA08G05050, ONIVA08G05060,
ONIVA08G05070, ONIVA08G05100, ONIVA08G05170, ONIVA08G05180, ONIVA08G05200, ONIVA08G05210, ONIVA08G05230, ONIVA08G05240, ONIVA08G05260, ONIVA08G05300, ONIVA08G05360, ONIVA08G05390, ONIVA08G05400, ONIVA08G05410, ONIVA08G05450, ONIVA08G05500, ONIVA08G05530, ONIVA08G05610, ONIVA08G05650, ONIVA08G05670, ONIVA08G05740, ONIVA08G05750, ONIVA08G05800, ONIVA08G05820, ONIVA08G05840,
ONIVA08G05880, ONIVA08G05890, ONIVA08G05940, ONIVA08G05970, ONIVA08G06020, ONIVA08G06030, ONIVA08G06130, ONIVA08G06170, ONIVA08G06180, ONIVA08G06210, ONIVA08G06230, ONIVA08G06320, ONIVA08G06340, ONIVA08G06410, ONIVA08G06480, ONIVA08G06490, ONIVA08G06500, ONIVA08G06530, ONIVA08G06540, ONIVA08G06550, ONIVA08G06620, ONIVA08G06630, ONIVA08G06640, ONIVA08G06660, ONIVA08G06690,
ONIVA08G06720, ONIVA08G06810, ONIVA08G06840, ONIVA08G06870, ONIVA08G06900, ONIVA08G06930, ONIVA08G06960, ONIVA08G07010, ONIVA08G07040, ONIVA08G07060, ONIVA08G07070, ONIVA08G07120, ONIVA08G07140, ONIVA08G07160, ONIVA08G07250, ONIVA08G07320, ONIVA08G07350, ONIVA08G07430, ONIVA08G07500, ONIVA08G07530, ONIVA08G07550, ONIVA08G07560, ONIVA08G07640, ONIVA08G07650, ONIVA08G07690,
ONIVA08G07710, ONIVA08G07720, ONIVA08G07760, ONIVA08G07790, ONIVA08G07820, ONIVA08G07840, ONIVA08G07880, ONIVA08G07890, ONIVA08G07900, ONIVA08G07920, ONIVA08G07970, ONIVA08G07990, ONIVA08G08020, ONIVA08G08060, ONIVA08G08080, ONIVA08G08120, ONIVA08G08140, ONIVA08G08160, ONIVA08G08170, ONIVA08G08180, ONIVA08G08200, ONIVA08G08250, ONIVA08G08260, ONIVA08G08290, ONIVA08G08310,
ONIVA08G08340, ONIVA08G08380, ONIVA08G08400, ONIVA08G08420, ONIVA08G08460, ONIVA08G08490, ONIVA08G08560, ONIVA08G08570, ONIVA08G08580, ONIVA08G08610, ONIVA08G08630, ONIVA08G08640, ONIVA08G08650, ONIVA08G08660, ONIVA08G08670, ONIVA08G08680, ONIVA08G08690, ONIVA08G08720, ONIVA08G08790, ONIVA08G08800, ONIVA08G08820, ONIVA08G08830, ONIVA08G08880, ONIVA08G08890, ONIVA08G08900,
ONIVA08G08910, ONIVA08G08960, ONIVA08G08990, ONIVA08G09010, ONIVA08G09030, ONIVA08G09060, ONIVA08G09100, ONIVA08G09110, ONIVA08G09120, ONIVA08G09140, ONIVA08G09150, ONIVA08G09160, ONIVA08G09180, ONIVA08G09210, ONIVA08G09220, ONIVA08G09240, ONIVA08G09260, ONIVA08G09270, ONIVA08G09290, ONIVA08G09310, ONIVA08G09340, ONIVA08G09350, ONIVA08G09360, ONIVA08G09380, ONIVA08G09390,
ONIVA08G09430, ONIVA08G09490, ONIVA08G09500, ONIVA08G09530, ONIVA08G09540, ONIVA08G09570, ONIVA08G09620, ONIVA08G09630, ONIVA08G09640, ONIVA08G09680, ONIVA08G09690, ONIVA08G09700, ONIVA08G09710, ONIVA08G09720, ONIVA08G09740, ONIVA08G09760, ONIVA08G09840, ONIVA08G09850, ONIVA08G09860, ONIVA08G09950, ONIVA08G09960, ONIVA08G09990, ONIVA08G10000, ONIVA08G10010, ONIVA08G10030,
ONIVA08G10040, ONIVA08G10050, ONIVA08G10060, ONIVA08G10080, ONIVA08G10110, ONIVA08G10160, ONIVA08G10210, ONIVA08G10220, ONIVA08G10240, ONIVA08G10250, ONIVA08G10260, ONIVA08G10280, ONIVA08G10290, ONIVA08G10310, ONIVA08G10320, ONIVA08G10340, ONIVA08G10360, ONIVA08G10390, ONIVA08G10430, ONIVA08G10440, ONIVA08G10480, ONIVA08G10500, ONIVA08G10510, ONIVA08G10520, ONIVA08G10540,
ONIVA08G10580, ONIVA08G10590, ONIVA08G10600, ONIVA08G10650, ONIVA08G10660, ONIVA08G10720, ONIVA08G10740, ONIVA08G10770, ONIVA08G10800, ONIVA08G10810, ONIVA08G10890, ONIVA08G10900, ONIVA08G10930, ONIVA08G10940, ONIVA08G10950, ONIVA08G10990, ONIVA08G11000, ONIVA08G11010, ONIVA08G11020, ONIVA08G11030, ONIVA08G11040, ONIVA08G11060, ONIVA08G11080, ONIVA08G11090, ONIVA08G11100,
ONIVA08G11140, ONIVA08G11180, ONIVA08G11200, ONIVA08G11250, ONIVA08G11280, ONIVA08G11340, ONIVA08G11360, ONIVA08G11390, ONIVA08G11430, ONIVA08G11450, ONIVA08G11480, ONIVA08G11510, ONIVA08G11530, ONIVA08G11560, ONIVA08G11590, ONIVA08G11600, ONIVA08G11670, ONIVA08G11700, ONIVA08G11770, ONIVA08G11780, ONIVA08G11930, ONIVA08G11950, ONIVA08G11970, ONIVA08G11980, ONIVA08G11990,
ONIVA08G12010, ONIVA08G12070, ONIVA08G12080, ONIVA08G12110, ONIVA08G12130, ONIVA08G12150, ONIVA08G12180, ONIVA08G12190, ONIVA08G12200, ONIVA08G12260, ONIVA08G12330, ONIVA08G12370, ONIVA08G12410, ONIVA08G12470, ONIVA08G12490, ONIVA08G12500, ONIVA08G12510, ONIVA08G12530, ONIVA08G12570, ONIVA08G12580, ONIVA08G12590, ONIVA08G12650, ONIVA08G12660, ONIVA08G12670, ONIVA08G12730,
ONIVA08G12770, ONIVA08G12790, ONIVA08G12800, ONIVA08G12840, ONIVA08G12870, ONIVA08G12890, ONIVA08G12900, ONIVA08G12930, ONIVA08G12950, ONIVA08G12960, ONIVA08G12980, ONIVA08G13000, ONIVA08G13040, ONIVA08G13050, ONIVA08G13120, ONIVA08G13190, ONIVA08G13210, ONIVA08G13220, ONIVA08G13250, ONIVA08G13310, ONIVA08G13380, ONIVA08G13390, ONIVA08G13420, ONIVA08G13440, ONIVA08G13450,
ONIVA08G13460, ONIVA08G13480, ONIVA08G13490, ONIVA08G13510, ONIVA08G13540, ONIVA08G13550, ONIVA08G13560, ONIVA08G13610, ONIVA08G13620, ONIVA08G13630, ONIVA08G13690, ONIVA08G13700, ONIVA08G13740, ONIVA08G13770, ONIVA08G13800, ONIVA08G13820, ONIVA08G13840, ONIVA08G13880, ONIVA08G13890, ONIVA08G13910, ONIVA08G13930, ONIVA08G13940, ONIVA08G13950, ONIVA08G13980, ONIVA08G14030,
ONIVA08G14040, ONIVA08G14110, ONIVA08G14170, ONIVA08G14190, ONIVA08G14210, ONIVA08G14300, ONIVA08G14360, ONIVA08G14380, ONIVA08G14400, ONIVA08G14490, ONIVA08G14500, ONIVA08G14530, ONIVA08G14540, ONIVA08G14550, ONIVA08G14610, ONIVA08G14660, ONIVA08G14680, ONIVA08G14690, ONIVA08G14720, ONIVA08G14730, ONIVA08G14760, ONIVA08G14780, ONIVA08G14880, ONIVA08G14890, ONIVA08G14920,
ONIVA08G14940, ONIVA08G14950, ONIVA08G14960, ONIVA08G14970, ONIVA08G15030, ONIVA08G15070, ONIVA08G15080, ONIVA08G15100, ONIVA08G15120, ONIVA08G15130, ONIVA08G15140, ONIVA08G15170, ONIVA08G15180, ONIVA08G15220, ONIVA08G15230, ONIVA08G15260, ONIVA08G15280, ONIVA08G15290, ONIVA08G15300, ONIVA08G15350, ONIVA08G15360, ONIVA08G15380, ONIVA08G15420, ONIVA08G15470, ONIVA08G15500,
ONIVA08G15510, ONIVA08G15530, ONIVA08G15540, ONIVA08G15570, ONIVA08G15610, ONIVA08G15630, ONIVA08G15640, ONIVA08G15650, ONIVA08G15700, ONIVA08G15800, ONIVA08G15850, ONIVA08G15860, ONIVA08G15880, ONIVA08G15890, ONIVA08G15900, ONIVA08G15920, ONIVA08G15930, ONIVA08G15940, ONIVA08G15950, ONIVA08G15960, ONIVA08G15970, ONIVA08G15980, ONIVA08G15990, ONIVA08G16000, ONIVA08G16050,
ONIVA08G16060, ONIVA08G16070, ONIVA08G16080, ONIVA08G16100, ONIVA08G16120, ONIVA08G16130, ONIVA08G16160, ONIVA08G16190, ONIVA08G16200, ONIVA08G16210, ONIVA08G16220, ONIVA08G16290, ONIVA08G16330, ONIVA08G16360, ONIVA08G16370, ONIVA08G16400, ONIVA08G16410, ONIVA08G16430, ONIVA08G16450, ONIVA08G16470, ONIVA08G16490, ONIVA08G16510, ONIVA08G16520, ONIVA08G16530, ONIVA08G16540,
ONIVA08G16550, ONIVA08G16580, ONIVA08G16630, ONIVA08G16660, ONIVA08G16670, ONIVA08G16680, ONIVA08G16690, ONIVA08G16720, ONIVA08G16730, ONIVA08G16750, ONIVA08G16780, ONIVA08G16800, ONIVA08G16840, ONIVA08G16860, ONIVA08G16880, ONIVA08G16890, ONIVA08G16900, ONIVA08G16910, ONIVA08G16950, ONIVA08G16980, ONIVA08G16990, ONIVA08G17000, ONIVA08G17060, ONIVA08G17070, ONIVA08G17090,
ONIVA08G17100, ONIVA08G17110, ONIVA08G17130, ONIVA08G17160, ONIVA08G17190, ONIVA08G17220, ONIVA08G17250, ONIVA08G17280, ONIVA08G17290, ONIVA08G17300, ONIVA08G17330, ONIVA08G17350, ONIVA08G17360, ONIVA08G17440, ONIVA08G17450, ONIVA08G17470, ONIVA08G17480, ONIVA08G17490, ONIVA08G17500, ONIVA08G17540, ONIVA08G17570, ONIVA08G17580, ONIVA08G17590, ONIVA08G17600, ONIVA08G17620,
ONIVA08G17670, ONIVA08G17700, ONIVA08G17710, ONIVA08G17720, ONIVA08G17740, ONIVA08G17750, ONIVA08G17760, ONIVA08G17770, ONIVA08G17790, ONIVA08G17830, ONIVA08G17930, ONIVA08G17950, ONIVA08G17980, ONIVA08G18030, ONIVA08G18040, ONIVA08G18060, ONIVA08G18080, ONIVA08G18090, ONIVA08G18110, ONIVA08G18140, ONIVA08G18150, ONIVA08G18160, ONIVA08G18190, ONIVA08G18210, ONIVA08G18220,
ONIVA08G18230, ONIVA08G18260, ONIVA08G18310, ONIVA08G18320, ONIVA08G18340, ONIVA08G18360, ONIVA08G18390, ONIVA08G18430, ONIVA08G18460, ONIVA08G18500, ONIVA08G18510, ONIVA08G18520, ONIVA08G18540, ONIVA08G18570, ONIVA08G18580, ONIVA08G18610, ONIVA08G18630, ONIVA08G18650, ONIVA08G18670, ONIVA08G18700, ONIVA08G18710, ONIVA08G18750, ONIVA08G18770, ONIVA08G18800, ONIVA08G18850,
ONIVA08G18920, ONIVA08G18930, ONIVA08G18950, ONIVA08G18960, ONIVA08G18970, ONIVA08G19010, ONIVA08G19020, ONIVA08G19030, ONIVA08G19040, ONIVA08G19050, ONIVA08G19070, ONIVA08G19080, ONIVA08G19100, ONIVA08G19240, ONIVA08G19260, ONIVA08G19270, ONIVA08G19290, ONIVA08G19300, ONIVA08G19360, ONIVA08G19380, ONIVA08G19390, ONIVA08G19480, ONIVA08G19510, ONIVA08G19550, ONIVA08G19560,
ONIVA08G19570, ONIVA08G19580, ONIVA08G19590, ONIVA08G19610, ONIVA08G19630, ONIVA08G19650, ONIVA08G19690, ONIVA08G19730, ONIVA08G19740, ONIVA08G19760, ONIVA08G19770, ONIVA08G19780, ONIVA08G19810, ONIVA08G19820, ONIVA08G19830, ONIVA08G19840, ONIVA08G19870, ONIVA08G19880, ONIVA08G19930, ONIVA08G19960, ONIVA08G19980, ONIVA08G20000, ONIVA08G20010, ONIVA08G20020, ONIVA08G20030,
ONIVA08G20040, ONIVA08G20050, ONIVA08G20060, ONIVA08G20090, ONIVA08G20100, ONIVA08G20140, ONIVA08G20150, ONIVA08G20170, ONIVA08G20180, ONIVA08G20200, ONIVA08G20210, ONIVA08G20220, ONIVA08G20230, ONIVA08G20240, ONIVA08G20250, ONIVA08G20270, ONIVA08G20350, ONIVA08G20370, ONIVA08G20430, ONIVA08G20440, ONIVA08G20450, ONIVA08G20460, ONIVA08G20580, ONIVA08G20600, ONIVA08G20620,
ONIVA08G20650, ONIVA08G20660, ONIVA08G20670, ONIVA08G20690, ONIVA08G20700, ONIVA08G20760, ONIVA08G20770, ONIVA08G20810, ONIVA08G20830, ONIVA08G20850, ONIVA08G20860, ONIVA08G20880, ONIVA08G20920, ONIVA08G20940, ONIVA08G20960, ONIVA08G20980, ONIVA08G21000, ONIVA08G21030, ONIVA08G21040, ONIVA08G21050, ONIVA08G21070, ONIVA08G21120, ONIVA08G21130, ONIVA08G21150, ONIVA08G21160
